# MLOC_61420 targets

Organism: Hordeum vulgare
Source: PlantRegMap
Method: promoter scan with the factor's binding motif, no further support

Genes with the motif in their promoter (309):
MLOC_10056, MLOC_10201, MLOC_10384, MLOC_10453, MLOC_10503, MLOC_10643, MLOC_10764, MLOC_10878, MLOC_11017, MLOC_11143, MLOC_12003, MLOC_12016, MLOC_12022, MLOC_12033, MLOC_12214, MLOC_12315, MLOC_12464, MLOC_12878, MLOC_13179, MLOC_13245, MLOC_13305, MLOC_13333, MLOC_13365, MLOC_13650, MLOC_1383,
MLOC_13954, MLOC_14060, MLOC_14127, MLOC_1419, MLOC_14276, MLOC_14868, MLOC_14907, MLOC_14966, MLOC_14971, MLOC_15229, MLOC_15609, MLOC_15750, MLOC_16041, MLOC_16156, MLOC_16261, MLOC_16408, MLOC_16737, MLOC_16798, MLOC_16980, MLOC_17213, MLOC_17292, MLOC_17530, MLOC_17562, MLOC_17638, MLOC_18165,
MLOC_18182, MLOC_18325, MLOC_18371, MLOC_18488, MLOC_18560, MLOC_18963, MLOC_19056, MLOC_191, MLOC_19119, MLOC_19185, MLOC_19320, MLOC_19368, MLOC_19653, MLOC_19669, MLOC_19702, MLOC_19713, MLOC_19721, MLOC_19772, MLOC_19783, MLOC_19858, MLOC_20023, MLOC_20050, MLOC_20120, MLOC_20442, MLOC_2098,
MLOC_21133, MLOC_2133, MLOC_21409, MLOC_21966, MLOC_22020, MLOC_22572, MLOC_22753, MLOC_22782, MLOC_22875, MLOC_23430, MLOC_23616, MLOC_23772, MLOC_24802, MLOC_25152, MLOC_25536, MLOC_25688, MLOC_25808, MLOC_2603, MLOC_26341, MLOC_26465, MLOC_26843, MLOC_28129, MLOC_28495, MLOC_29039, MLOC_29057,
MLOC_2952, MLOC_30425, MLOC_31198, MLOC_31846, MLOC_3219, MLOC_32668, MLOC_3345, MLOC_34262, MLOC_34869, MLOC_36360, MLOC_36547, MLOC_36571, MLOC_36617, MLOC_36760, MLOC_3678, MLOC_36784, MLOC_36922, MLOC_36972, MLOC_37403, MLOC_37491, MLOC_37553, MLOC_37791, MLOC_37854, MLOC_37894, MLOC_3807,
MLOC_38435, MLOC_38462, MLOC_38646, MLOC_38648, MLOC_38864, MLOC_39346, MLOC_40251, MLOC_40421, MLOC_43456, MLOC_4353, MLOC_44076, MLOC_44237, MLOC_44528, MLOC_4466, MLOC_45183, MLOC_45474, MLOC_45548, MLOC_45901, MLOC_4602, MLOC_46817, MLOC_47939, MLOC_48125, MLOC_4843, MLOC_48571, MLOC_49032,
MLOC_4926, MLOC_50671, MLOC_50895, MLOC_50996, MLOC_51084, MLOC_5121, MLOC_51217, MLOC_51430, MLOC_5175, MLOC_51848, MLOC_51956, MLOC_52950, MLOC_53343, MLOC_5371, MLOC_54097, MLOC_54188, MLOC_54391, MLOC_54794, MLOC_54830, MLOC_54873, MLOC_55086, MLOC_5534, MLOC_55415, MLOC_55629, MLOC_55719,
MLOC_55806, MLOC_56124, MLOC_56183, MLOC_56533, MLOC_56692, MLOC_56792, MLOC_57066, MLOC_57075, MLOC_57100, MLOC_57126, MLOC_57165, MLOC_5752, MLOC_57660, MLOC_57806, MLOC_57988, MLOC_58140, MLOC_58278, MLOC_58498, MLOC_58643, MLOC_58712, MLOC_59115, MLOC_59480, MLOC_5950, MLOC_5962, MLOC_59820,
MLOC_59888, MLOC_60141, MLOC_60240, MLOC_6060, MLOC_61064, MLOC_61321, MLOC_61444, MLOC_61642, MLOC_61747, MLOC_61906, MLOC_61980, MLOC_62021, MLOC_62023, MLOC_62101, MLOC_62307, MLOC_62538, MLOC_62545, MLOC_62812, MLOC_62829, MLOC_62844, MLOC_63592, MLOC_63606, MLOC_63645, MLOC_64328, MLOC_64349,
MLOC_6450, MLOC_64942, MLOC_65057, MLOC_65439, MLOC_65661, MLOC_65749, MLOC_65774, MLOC_65891, MLOC_65917, MLOC_66076, MLOC_66345, MLOC_66440, MLOC_66477, MLOC_66998, MLOC_67012, MLOC_67061, MLOC_67523, MLOC_67579, MLOC_67608, MLOC_67865, MLOC_68161, MLOC_68553, MLOC_68718, MLOC_69072, MLOC_69630,
MLOC_69701, MLOC_69760, MLOC_70130, MLOC_70447, MLOC_70606, MLOC_70612, MLOC_70628, MLOC_70799, MLOC_70831, MLOC_70877, MLOC_70988, MLOC_71008, MLOC_71196, MLOC_7150, MLOC_71532, MLOC_7166, MLOC_71974, MLOC_72009, MLOC_72147, MLOC_72438, MLOC_72630, MLOC_72705, MLOC_72770, MLOC_73147, MLOC_73367,
MLOC_7401, MLOC_74069, MLOC_74642, MLOC_7489, MLOC_74961, MLOC_75089, MLOC_75433, MLOC_75484, MLOC_75576, MLOC_76092, MLOC_76139, MLOC_76253, MLOC_76415, MLOC_76652, MLOC_7702, MLOC_77328, MLOC_77542, MLOC_77821, MLOC_78080, MLOC_78082, MLOC_7831, MLOC_7850, MLOC_78658, MLOC_78774, MLOC_79782,
MLOC_80894, MLOC_8093, MLOC_81194, MLOC_8144, MLOC_81745, MLOC_82028, MLOC_82108, MLOC_8215, MLOC_9964
